L-homocysteine biosynthesis in Mycolicibacterium vanbaalenii PYR-1

Class: Amino-acid biosynthesis. Proteins placed by automatic annotation (unreviewed entries).

Sub-pathway: L-homocysteine from S-adenosyl-L-homocysteine
Step 1 of 1: adenosylhomocysteinase (EC 3.13.2.1). Genes: ahcY (Mvan_1746, A1T5W9)
  S-adenosyl-L-homocysteine + H2O = L-homocysteine + adenosine [RHEA:21708]
